GDF9: predicted functional interactions
Reactome functional interaction network. Organism: Homo sapiens.

GDF9 has a predicted functional interaction (classifier score) with BMP15 (0.95), GDF10 (0.89), GDF2 (0.90), LEFTY1 (0.89).